Phosphotransferase system (PTS) - Rubripirellula lacrimiformis
KEGG pathway rlc02060
Organism: Rubripirellula lacrimiformis (Prokaryotes > Bacteria > Planctomycetota > Rubripirellula)
The steps and any description are KEGG's general ones. This genome's genes are matched to them by orthology.
Only part of this genome's gene assignments is listed here.
Class: Environmental Information Processing > Membrane transport

[Interactions and regulation (reference wiring, genes placed by orthology)]
* ptsI_2 activates ptsH by phosphorylation.
* ptsH activates manP by phosphorylation.
* Nitrogen is linked to manP (relation type not given).

[Genes]
* manP (K227x_59630): nitrogen PTS system EIIA component [K02806; EC 2.7.1.-]
* ptsI_1 (K227x_59650): phosphoenolpyruvate-protein phosphotransferase (PTS system enzyme I) [K08483; EC 2.7.3.9]
* ptsI_2 (K227x_63170): phosphotransferase system, enzyme I, PtsP [K08484; EC 2.7.3.9]
* ptsH (K227x_59640): phosphocarrier protein NPr [K08485]
